Pathway: Lipopolysaccharide biosynthesis - Legionella sainthelensi
KEGG pathway lsh00540
Organism: Legionella sainthelensi (Prokaryotes > Bacteria > other Gammaproteobacteria > Legionella)
Projected from a reference pathway through KEGG orthologs, so not all of it need apply to this organism.
Class: Metabolism > Glycan biosynthesis and metabolism

Lipopolysaccharide (LPS) is the major component of the outer membrane of Gram-negative bacteria consisting of three domains: a hydrophobic anchor called lipid A, a non-repeating core oligosaccharide (OS) and a repetitive glycan polymer called O-antigen or O-polysaccharide (O-PS). The enzymes for the biosynthesis of lipid A are well conserved among Gram-negative bacterial species. The core OS connecting lipid A with O-antigen is divided into inner and outer parts. Five core types, K-12 and R1-R4, are identified in Escherichia coli, with the common inner part composed of Kdo (ketodeoxyoctulosonic acid) and Hep (heptose) residues and the outer part made of various sugar residues. O-antigen is the most variable part used for serotyping of pathogenic Escherichia coli, where about 170 types are known. All three domains are involved in toxicity, pathogenicity, antimicrobial resistance and other activities.

KDO2-lipid A biosynthesis, Raetz pathway, LpxL-LpxM type (module M00060, partly present):
1) UDP-N-acetyl-alpha-D-glucosamine => UDP-3-O-(3-hydroxytetradecanoyl)-N-acetylglucosamine. (3R)-3-Hydroxytetradecanoyl-[acyl-carrier protein] + UDP-N-acetyl-alpha-D-glucosamine <=> Acyl-carrier protein + UDP-3-O-(3-hydroxytetradecanoyl)-N-acetylglucosamine (R04567, EC 2.3.1.129). Catalysed by UDP-N-acetylglucosamine acyltransferase: CAB17_00230.
2) UDP-3-O-(3-hydroxytetradecanoyl)-N-acetylglucosamine => UDP-3-O-(3-hydroxytetradecanoyl)-D-glucosamine. UDP-3-O-(3-hydroxytetradecanoyl)-N-acetylglucosamine + H2O <=> UDP-3-O-(3-hydroxytetradecanoyl)-D-glucosamine + Acetate (R04587, EC 3.5.1.108). Catalysed by UDP-3-O-[3-hydroxymyristoyl] N-acetylglucosamine deacetylase: CAB17_00550.
3) UDP-3-O-(3-hydroxytetradecanoyl)-D-glucosamine => UDP-2,3-bis(3-hydroxytetradecanoyl)glucosamine. UDP-3-O-(3-hydroxytetradecanoyl)-D-glucosamine + (3R)-3-Hydroxytetradecanoyl-[acyl-carrier protein] <=> UDP-2,3-bis(3-hydroxytetradecanoyl)glucosamine + Acyl-carrier protein (R04550, EC 2.3.1.191). Catalysed by UDP-3-O-[3-hydroxymyristoyl] glucosamine N-acyltransferase: lpxD (CAB17_00240), lpxD (CAB17_03365).
4) UDP-2,3-bis(3-hydroxytetradecanoyl)glucosamine => Lipid X. UDP-2,3-bis(3-hydroxytetradecanoyl)glucosamine + H2O <=> UMP + Lipid X (R04549, EC 3.6.1.54). Catalysed by UDP-2,3-diacylglucosamine hydrolase: CAB17_14525.
5) UDP-2,3-bis(3-hydroxytetradecanoyl)glucosamine + Lipid X => Lipid A disaccharide. UDP-2,3-bis(3-hydroxytetradecanoyl)glucosamine + Lipid X <=> UDP + Lipid A disaccharide (R04606, EC 2.4.1.182). Catalysed by lipid-A-disaccharide synthase: CAB17_14875.
6) Lipid A disaccharide => 2,3,2'3'-Tetrakis(3-hydroxytetradecanoyl)-D-glucosaminyl-1,6-beta-D-glucosamine 1,4'-bisphosphate. ATP + Lipid A disaccharide <=> ADP + 2,3,2'3'-Tetrakis(3-hydroxytetradecanoyl)-D-glucosaminyl-1,6-beta-D-glucosamine 1,4'-bisphosphate (R04657, EC 2.7.1.130). Catalysed by tetraacyldisaccharide 4'-kinase: CAB17_09630.
7) 2,3,2'3'-Tetrakis(3-hydroxytetradecanoyl)-D-glucosaminyl-1,6-beta-D-glucosamine 1,4'-bisphosphate => 3-Deoxy-D-manno-octulosonyl-lipid IV(A). 2,3,2'3'-Tetrakis(3-hydroxytetradecanoyl)-D-glucosaminyl-1,6-beta-D-glucosamine 1,4'-bisphosphate + CMP-3-deoxy-D-manno-octulosonate <=> 3-Deoxy-D-manno-octulosonyl-lipid IV(A) + CMP (R04658, EC 2.4.99.12). Catalysed by 3-deoxy-D-manno-octulosonic-acid transferase: CAB17_06990.
8) 3-Deoxy-D-manno-octulosonyl-lipid IV(A) => KDO2-lipid IVA. 3-Deoxy-D-manno-octulosonyl-lipid IV(A) + CMP-3-deoxy-D-manno-octulosonate <=> KDO2-lipid IVA + CMP (R05074, EC 2.4.99.13). Catalysed by 3-deoxy-D-manno-octulosonic-acid transferase: CAB17_06990.
9) KDO2-lipid IVA => Lauroyl-KDO2-lipid IV(A). Dodecanoyl-[acyl-carrier protein] + KDO2-lipid IVA <=> Lauroyl-KDO2-lipid IV(A) + Acyl-carrier protein (R05146, EC 2.3.1.241). Catalysed by Kdo2-lipid IVA lauroyltransferase/acyltransferase: CAB17_06805.
10) Lauroyl-KDO2-lipid IV(A) => KDO2-lipid A. Reaction R05075. No gene is listed for this step.

Further reactions:
* 1-Dephospho-KDO2-lipid A => 1-PEtN-KDO2-lipid A. Phosphatidylethanolamine + 1-Dephospho-KDO2-lipid A <=> Diacylglycerol + 1-PEtN-KDO2-lipid A (R12202, EC 2.7.8.43). Catalysed by lipid A ethanolaminephosphotransferase: CAB17_02375, CAB17_16545.
* Lipid IIA => Lipid IIB. Palmitoylphosphatidylcholine + Lipid IIA <=> 2-Acyl-sn-glycero-3-phosphocholine + Lipid IIB (R12206, EC 2.3.1.251). Catalysed by lipid IVA palmitoyltransferase: CAB17_04570.
* 2,3,2'3'-Tetrakis(3-hydroxytetradecanoyl)-D-glucosaminyl-1,6-beta-D-glucosamine 1,4'-bisphosphate => Lipid IVB. Palmitoylphosphatidylcholine + 2,3,2'3'-Tetrakis(3-hydroxytetradecanoyl)-D-glucosaminyl-1,6-beta-D-glucosamine 1,4'-bisphosphate <=> 2-Acyl-sn-glycero-3-phosphocholine + Lipid IVB (R12187, EC 2.3.1.251). Catalysed by lipid IVA palmitoyltransferase: CAB17_04570.
* Deacyl-lipid IVA => Deacyl-lipid IVB. Palmitoylphosphatidylcholine + Deacyl-lipid IVA <=> 2-Acyl-sn-glycero-3-phosphocholine + Deacyl-lipid IVB (R12200, EC 2.3.1.251). Catalysed by lipid IVA palmitoyltransferase: CAB17_04570.
* KDO2-lipid A => KDO2-lipid A 1-(2-aminoethyl diphosphate). Phosphatidylethanolamine + KDO2-lipid A <=> Diacylglycerol + KDO2-lipid A 1-(2-aminoethyl diphosphate) (R11555, EC 2.7.8.43). Catalysed by lipid A ethanolaminephosphotransferase: CAB17_02375, CAB17_16545.
* KDO2-lipid A 1-(2-aminoethyl diphosphate) => KDO2-lipid A 1,4'-bis(2-aminoethyl diphosphate). Phosphatidylethanolamine + KDO2-lipid A 1-(2-aminoethyl diphosphate) <=> Diacylglycerol + KDO2-lipid A 1,4'-bis(2-aminoethyl diphosphate) (R11557, EC 2.7.8.43). Catalysed by lipid A ethanolaminephosphotransferase: CAB17_02375, CAB17_16545.
* KDO2-lipid A => C16-KDO2-lipid A. Palmitoylphosphatidylcholine + KDO2-lipid A <=> 2-Acyl-sn-glycero-3-phosphocholine + C16-KDO2-lipid A (R12211, EC 2.3.1.251). Catalysed by lipid IVA palmitoyltransferase: CAB17_04570.
* Octadecanoyl-[acyl-carrier protein] + H. pylori KDO2-lipid IVA <=> Stearoyl-KDO2-lipid IVA + Acyl-carrier protein (R12193, EC 2.3.1.-). Catalysed by Kdo2-lipid IVA lauroyltransferase/acyltransferase: CAB17_06805.
* 3-Deoxy-D-manno-octulosonyl-lipid IV(A) + CMP-3-deoxy-D-manno-octulosonate <=> Di[3-deoxy-D-manno-octulosonyl]-lipid IV(A) + CMP (R06285, EC 2.4.99.13). Catalysed by 3-deoxy-D-manno-octulosonic-acid transferase: CAB17_06990.
